Siroheme biosynthesis in Clostridium colicanis DSM 13634

Class: Porphyrin-containing compound metabolism. Proteins placed by automatic annotation (unreviewed entries).

Sub-pathway: sirohydrochlorin from precorrin-2
Step 1 of 1: precorrin-2 dehydrogenase (EC 1.3.1.76). Genes: sirC (CLCOL_22780, A0A151AKI6)
  precorrin-2 + NAD(+) = sirohydrochlorin + NADH + 2 H(+) [RHEA:15613]
